# Glycolysis / Gluconeogenesis - Hirundo rustica (Barn swallow)
KEGG pathway hrt00010
Organism: Hirundo rustica (Barn swallow) (Eukaryotes > Animals > Birds > Passeriformes)
Projected from a reference pathway through KEGG orthologs, so not all of it need apply to this organism.
Class: Metabolism > Carbohydrate metabolism

Glycolysis is the process of converting glucose into pyruvate and generating small amounts of ATP (energy) and NADH (reducing power). It is a central pathway that produces important precursor metabolites: six-carbon compounds of glucose-6P and fructose-6P and three-carbon compounds of glycerone-P, glyceraldehyde-3P, glycerate-3P, phosphoenolpyruvate, and pyruvate. Acetyl-CoA, another important precursor metabolite, is produced by oxidative decarboxylation of pyruvate. When the enzyme genes of this pathway are examined in completely sequenced genomes, the reaction steps of three-carbon compounds from glycerone-P to pyruvate form a conserved core module, which is found in almost all organisms and which sometimes contains operon structures in bacterial genomes. Gluconeogenesis is a synthesis pathway of glucose from noncarbohydrate precursors. It is essentially a reversal of glycolysis with minor variations of alternative paths.

## Glycolysis (Embden-Meyerhof pathway), glucose => pyruvate (module M00001, complete in this genome)
(1) alpha-D-Glucose => alpha-D-Glucose 6-phosphate. ATP + alpha-D-Glucose <=> ADP + alpha-D-Glucose 6-phosphate (R01786, EC 2.7.1.1, 2.7.1.2). Catalysed by hexokinase: 120764097, HK3 (120759247), 120755927, HK1 (120756173); glucokinase: GCK (120764125). Alternatively: alpha-D-Glucose + ADP <=> alpha-D-Glucose 6-phosphate + AMP (R09085, EC 2.7.1.147). Catalysed by ADP-dependent glucokinase: ADPGK (120758685).
(2) alpha-D-Glucose 6-phosphate <=> D-Fructose 6-phosphate (R13199, EC 5.3.1.9). Catalysed by glucose-6-phosphate isomerase: GPI (120757614).
(3) D-Fructose 6-phosphate => D-Fructose 1,6-bisphosphate. ATP + D-Fructose 6-phosphate <=> ADP + D-Fructose 1,6-bisphosphate (R00756, EC 2.7.1.11). Catalysed by 6-phosphofructokinase 1: PFKL (120757318), PFKM (120764450), PFKP (120750150).
(4) D-Fructose 1,6-bisphosphate <=> Glycerone phosphate + D-Glyceraldehyde 3-phosphate (R01068, EC 4.1.2.13). Catalysed by fructose-bisphosphate aldolase, class I: ALDOC (120761486).
(5) Glycerone phosphate <=> D-Glyceraldehyde 3-phosphate. D-Glyceraldehyde 3-phosphate <=> Glycerone phosphate (R01015, EC 5.3.1.1). Catalysed by triosephosphate isomerase (TIM): TPI1 (120749357).
(6) D-Glyceraldehyde 3-phosphate <=> 3-Phospho-D-glyceroyl phosphate. D-Glyceraldehyde 3-phosphate + Orthophosphate + NAD+ <=> 3-Phospho-D-glyceroyl phosphate + NADH + H+ (R01061, EC 1.2.1.12). Catalysed by glyceraldehyde 3-phosphate dehydrogenase (phosphorylating): GAPDH (120748507).
(7) 3-Phospho-D-glyceroyl phosphate <=> 3-Phospho-D-glycerate. ATP + 3-Phospho-D-glycerate <=> ADP + 3-Phospho-D-glyceroyl phosphate (R01512, EC 2.7.2.3). Catalysed by phosphoglycerate kinase: PGK1 (120761974).
(8) 3-Phospho-D-glycerate <=> 2-Phospho-D-glycerate. 2-Phospho-D-glycerate <=> 3-Phospho-D-glycerate (R01518, EC 5.4.2.11). Catalysed by 2,3-bisphosphoglycerate-dependent phosphoglycerate mutase: PGAM1 (120755968); bisphosphoglycerate/phosphoglycerate mutase: BPGM (120751396).
(9) 2-Phospho-D-glycerate <=> Phosphoenolpyruvate. 2-Phospho-D-glycerate <=> Phosphoenolpyruvate + H2O (R00658, EC 4.2.1.11). Catalysed by enolase 1/2/3: ENO2 (120749273), ENO1 (120762387); enolase 4: ENO4 (120756116).
(10) Phosphoenolpyruvate => Pyruvate. ATP + Pyruvate <=> ADP + Phosphoenolpyruvate (R00200, EC 2.7.1.40). Catalysed by pyruvate kinase: PKM (120758525).

## Gluconeogenesis, oxaloacetate => fructose-6P (module M00003, complete in this genome)
(1) Oxaloacetate => Phosphoenolpyruvate. GTP + Oxaloacetate <=> GDP + Phosphoenolpyruvate + CO2 (R00431, EC 4.1.1.32). Catalysed by phosphoenolpyruvate carboxykinase (GTP): PCK1 (120760224). Alternatively: ITP + Oxaloacetate <=> IDP + Phosphoenolpyruvate + CO2 (R00726, EC 4.1.1.32). Catalysed by phosphoenolpyruvate carboxykinase (GTP): PCK1.
(2) Phosphoenolpyruvate <=> 2-Phospho-D-glycerate. Reaction R00658 (ENO2, ENO1, ENO4), as in step 9 of module M00001.
(3) 2-Phospho-D-glycerate <=> 3-Phospho-D-glycerate. Reaction R01518 (PGAM1, BPGM), as in step 8 of module M00001.
(4) 3-Phospho-D-glycerate <=> 3-Phospho-D-glyceroyl phosphate. Reaction R01512 (PGK1), as in step 7 of module M00001.
(5) 3-Phospho-D-glyceroyl phosphate <=> D-Glyceraldehyde 3-phosphate. Reaction R01061 (GAPDH), as in step 6 of module M00001.
(6) D-Glyceraldehyde 3-phosphate <=> Glycerone phosphate. Reaction R01015 (TPI1), as in step 5 of module M00001.
(7) Glycerone phosphate + D-Glyceraldehyde 3-phosphate <=> D-Fructose 1,6-bisphosphate. Reaction R01068 (ALDOC), as in step 4 of module M00001.
(8) D-Fructose 1,6-bisphosphate => D-Fructose 6-phosphate. D-Fructose 1,6-bisphosphate + H2O <=> D-Fructose 6-phosphate + Orthophosphate (R00762, EC 3.1.3.11). Catalysed by fructose-1,6-bisphosphatase I: 120765176, 120765886.

## Pyruvate oxidation, pyruvate => acetyl-CoA (module M00307, complete in this genome)
(1) Pyruvate + Thiamin diphosphate => 2-(alpha-Hydroxyethyl)thiamine diphosphate. Pyruvate + Thiamin diphosphate <=> 2-(alpha-Hydroxyethyl)thiamine diphosphate + CO2 (R00014, EC 1.2.4.1). Catalysed by pyruvate dehydrogenase E1 component subunit alpha: PDHA1 (120765923); pyruvate dehydrogenase E1 component subunit beta: PDHB (120758476).
(2) 2-(alpha-Hydroxyethyl)thiamine diphosphate + Enzyme N6-(lipoyl)lysine <=> [Dihydrolipoyllysine-residue acetyltransferase] S-acetyldihydrolipoyllysine + Thiamin diphosphate (R03270, EC 1.2.4.1). Catalysed by pyruvate dehydrogenase E1 component subunit alpha: PDHA1; pyruvate dehydrogenase E1 component subunit beta: PDHB.
(3) [Dihydrolipoyllysine-residue acetyltransferase] S-acetyldihydrolipoyllysine <=> Acetyl-CoA + Enzyme N6-(dihydrolipoyl)lysine. Acetyl-CoA + Enzyme N6-(dihydrolipoyl)lysine <=> CoA + [Dihydrolipoyllysine-residue acetyltransferase] S-acetyldihydrolipoyllysine (R02569, EC 2.3.1.12). Catalysed by pyruvate dehydrogenase E2 component (dihydrolipoyllysine-residue acetyltransferase): DLAT (120762573).
* Alternative to steps 1-3: Pyruvate => Acetyl-CoA. Pyruvate + CoA + NAD+ <=> Acetyl-CoA + CO2 + NADH + H+ (R00209, EC 1.2.1.104). Catalysed by pyruvate dehydrogenase E1 component subunit alpha: PDHA1; pyruvate dehydrogenase E1 component subunit beta: PDHB; dihydrolipoyl dehydrogenase: DLD (120751484); pyruvate dehydrogenase E2 component (dihydrolipoyllysine-residue acetyltransferase): DLAT.
(4) Enzyme N6-(dihydrolipoyl)lysine <=> Enzyme N6-(lipoyl)lysine. Enzyme N6-(dihydrolipoyl)lysine + NAD+ <=> Enzyme N6-(lipoyl)lysine + NADH + H+ (R07618, EC 1.8.1.4). Catalysed by dihydrolipoyl dehydrogenase: DLD.

## Further reactions
* alpha-D-Glucose <=> beta-D-Glucose (R01602, EC 5.1.3.3). Catalysed by aldose 1-epimerase: GALM (120749925).
* beta-D-Glucose => beta-D-Glucose 6-phosphate. ATP + beta-D-Glucose <=> ADP + beta-D-Glucose 6-phosphate (R01600, EC 2.7.1.1, 2.7.1.2). Catalysed by hexokinase: 120764097, HK3, 120755927, HK1; glucokinase: GCK.
* beta-D-Glucose <=> beta-D-Glucose 6-phosphate. beta-D-Glucose + ADP <=> beta-D-Glucose 6-phosphate + AMP (R09086, EC 2.7.1.147). Catalysed by ADP-dependent glucokinase: ADPGK.
* alpha-D-Glucose 6-phosphate => alpha-D-Glucose. alpha-D-Glucose 6-phosphate + H2O <=> alpha-D-Glucose + Orthophosphate (R01788, EC 3.1.3.9). Catalysed by glucose-6-phosphatase: G6PC1 (120763783), G6PC3 (120748044), G6PC2 (120755098).
* alpha-D-Glucose 6-phosphate <=> beta-D-Glucose 6-phosphate (R02739, EC 5.3.1.9). Catalysed by glucose-6-phosphate isomerase: GPI.
* alpha-D-Glucose 6-phosphate <=> beta-D-Fructose 6-phosphate (R02740, EC 5.3.1.9). Catalysed by glucose-6-phosphate isomerase: GPI.
* 3-Phospho-D-glyceroyl phosphate <=> 2,3-Bisphospho-D-glycerate (R01662, EC 5.4.2.4). Catalysed by bisphosphoglycerate/phosphoglycerate mutase: BPGM.
* 2,3-Bisphospho-D-glycerate <=> 3-Phospho-D-glycerate. 2,3-Bisphospho-D-glycerate + Protein histidine <=> 3-Phospho-D-glycerate + Protein N(tau)-phospho-L-histidine (R01516, EC 5.4.2.11). Catalysed by bisphosphoglycerate/phosphoglycerate mutase: BPGM.
* 2,3-Bisphospho-D-glycerate => 2-Phospho-D-glycerate. 2,3-Bisphospho-D-glycerate + H2O <=> 2-Phospho-D-glycerate + Orthophosphate (R09532, EC 3.1.3.80). Catalysed by multiple inositol-polyphosphate phosphatase / 2,3-bisphosphoglycerate 3-phosphatase: MINPP1 (120756060).
* Acetate => Acetyl-CoA. ATP + Acetate + CoA <=> AMP + Diphosphate + Acetyl-CoA (R00235, EC 6.2.1.1). Catalysed by acetyl-CoA synthetase: 120753621, ACSS2 (120760022), ACSS1 (120751297).
* Acetaldehyde <=> Acetate. Acetaldehyde + NAD+ + H2O <=> Acetate + NADH + H+ (R00710, EC 1.2.1.3). Catalysed by aldehyde dehydrogenase (NAD+): 120747722, ALDH16A1 (120747732), ALDH2 (120760458), 120761267, 120761366; aldehyde dehydrogenase family 9 member A1: ALDH9A1 (120756289); aldehyde dehydrogenase family 7 member A1: ALDH7A1 (120765812).
* Acetaldehyde <=> Acetate. Acetaldehyde + NADP+ + H2O <=> Acetate + NADPH + H+ (R00711, EC 1.2.1.5). Catalysed by aldehyde dehydrogenase (NAD(P)+): 120753715, 120753724.
* (S)-Lactate <=> Pyruvate. (S)-Lactate + NAD+ <=> Pyruvate + NADH + H+ (R00703, EC 1.1.1.27). Catalysed by L-lactate dehydrogenase: LDHB (120751393), 120754596.
* Ethanol <=> Acetaldehyde. Ethanol + NADP+ <=> Acetaldehyde + NADPH + H+ (R00746, EC 1.1.1.2). Catalysed by alcohol dehydrogenase (NADP+): AKR1A1 (120756456).
* Ethanol <=> Acetaldehyde. Ethanol + NAD+ <=> Acetaldehyde + NADH + H+ (R00754, EC 1.1.1.1). Catalysed by S-(hydroxymethyl)glutathione dehydrogenase / alcohol dehydrogenase: 120752950; alcohol dehydrogenase 1/7: 120752946, 120752947, 120752948, 120752949.
* D-Glucose 1-phosphate <=> alpha-D-Glucose 6-phosphate (R00959, EC 5.4.2.2). Catalysed by phosphoglucomutase: PGM1 (120756770); phosphoglucomutase / phosphopentomutase: PGM2 (120753419).

## Compounds on the reference map, across all species
Pyruvate; Acetyl-CoA; D-Glucose; Acetate; Oxaloacetate; Thiamin diphosphate; Phosphoenolpyruvate; Acetaldehyde; D-Fructose 6-phosphate; D-Glucose 1-phosphate; Glycerone phosphate; D-Glyceraldehyde 3-phosphate; (S)-Lactate; 3-Phospho-D-glycerate; beta-D-Glucose; 3-Phospho-D-glyceroyl phosphate; alpha-D-Glucose; D-Fructose 1,6-bisphosphate; Ethanol; 2-Phospho-D-glycerate; alpha-D-Glucose 6-phosphate; 2,3-Bisphospho-D-glycerate; beta-D-Glucose 6-phosphate; Salicin; 2-(alpha-Hydroxyethyl)thiamine diphosphate; Arbutin; Arbutin 6-phosphate; Salicin 6-phosphate; Enzyme N6-(lipoyl)lysine; Enzyme N6-(dihydrolipoyl)lysine; [Dihydrolipoyllysine-residue acetyltransferase] S-acetyldihydrolipoyllysine

## Modules complete in this genome
* Glycolysis, core module involving three-carbon compounds (M00002)
* Gluconeogenesis, oxaloacetate => fructose-6P (M00003)
* Glycolysis (Embden-Meyerhof pathway), glucose => pyruvate (M00001)
* Pyruvate oxidation, pyruvate => acetyl-CoA (M00307)

## Related pathways
* Citrate cycle (TCA cycle); Pentose phosphate pathway; Starch and sucrose metabolism; Pyruvate metabolism; Propanoate metabolism
